Organism: Trebonia kvetii. Proteins placed by automatic annotation (unreviewed entries).

Sub-pathway: biotin from 7,8-diaminononanoate
Step 2 of 2: biotin synthase (EC 2.8.1.6). Genes: bioB (EAS64_01365, A0A6P2C6Y2)
  (4R,5S)-dethiobiotin + (sulfur carrier)-SH + 2 reduced [2Fe-2S]-[ferredoxin] + 2 S-adenosyl-L-methionine = (sulfur carrier)-H + biotin + 2 5'-deoxyadenosine + 2 L-methionine + 2 oxidized [2Fe-2S]-[ferredoxin] [RHEA:22060]

Pathway: biotin biosynthesis (cofactor biosynthesis) in Trebonia kvetii.
